Protein biosynthesis > ribosome biogenesis > small ribosomal subunit (SSU) > SSU proteome > component RPS24
Beta vulgaris, MapMan bin assignment (PLAZA 5.0)

Identifier: 17.1.3.1.25
Parent bin: Protein biosynthesis > ribosome biogenesis > small ribosomal subunit (SSU) > SSU proteome

Genes assigned to this bin (2):
- EL10Ac9g20776
- EL10Ac5g10555
